L-valine biosynthesis in Thermomonas fusca

Class: Amino-acid biosynthesis. Proteins placed by automatic annotation (unreviewed entries).

Sub-pathway: L-valine from pyruvate
Step 1 of 4: acetolactate synthase (EC 2.2.1.6). Genes: E5S66_03130 (A0A5R9PKA7)
  2 pyruvate + H(+) = (2S)-2-acetolactate + CO2 [RHEA:25249]
Step 2 of 4: ketol-acid reductoisomerase (NADP(+)) (EC 1.1.1.86); ketol-acid reductoisomerase [NAD(P)(+)] (EC 1.1.1.383). Genes: ilvC (E5S66_03135, A0A5R9PHN6)
  (2R)-2,3-dihydroxy-3-methylbutanoate + NADP(+) = (2S)-2-acetolactate + NADPH + H(+) [RHEA:22068]
  (2R,3R)-2,3-dihydroxy-3-methylpentanoate + NADP(+) = (S)-2-ethyl-2-hydroxy-3-oxobutanoate + NADPH + H(+) [RHEA:13493]
Step 3 of 4: dihydroxy-acid dehydratase (EC 4.2.1.9). Genes: ilvD (E5S66_03140, A0A5R9PI07)
  (2R,3R)-2,3-dihydroxy-3-methylpentanoate = (S)-3-methyl-2-oxopentanoate + H2O [RHEA:27694]
  (2R)-2,3-dihydroxy-3-methylbutanoate = 3-methyl-2-oxobutanoate + H2O [RHEA:24809]
Step 4 of 4: branched-chain-amino-acid transaminase (EC 2.6.1.42). Genes: E5S66_11340 (A0A5R9PCB4)
  L-isoleucine + 2-oxoglutarate = (S)-3-methyl-2-oxopentanoate + L-glutamate [RHEA:24801]
  L-valine + 2-oxoglutarate = 3-methyl-2-oxobutanoate + L-glutamate [RHEA:24813]
  L-leucine + 2-oxoglutarate = 4-methyl-2-oxopentanoate + L-glutamate [RHEA:18321]
